Pathway: Toxoplasmosis - Macaca mulatta (rhesus monkey)
KEGG pathway mcc05145
Organism: Macaca mulatta (rhesus monkey) (Eukaryotes > Animals > Mammals > Primates)
Derived from the reference map by orthology, which does not show that the pathway is active here.
Class: Human Diseases > Infectious disease: parasitic

Toxoplasma gondii is an obligate intracellular parasite that is prevalent worldwide. The tachyzoite form acquired by oral ingestion downmodulates proinflammatory signaling pathways via various mechanisms. During early infection, nuclear translocation of NFkB is temporally blocked and p38 MAPK phosphorylation is prevented, suppressing IL-12 production. Another pathway for IL-12 induction occurs through CCR5 dependent pathway, but parasitic induction of an eicosanoid LXA4 contributes to the downregulation of IL-12. Direct activation of STAT3 by the parasite enhance anti-inflammatory function of IL-10 and TGF beta. T. gondii can cause lifelong chronic infection by establishing an anti-apoptotic environment through induction of bcl-2 or IAPs and by redirecting LDL-mediated cholesterol transport to scavenge nutrients from the host.

Interactions and regulation (reference wiring, genes placed by orthology):
- Key: -> activation, -| inhibition, => induced expression, =| repressed expression, --- binding, -+- dissociation, ..> indirect effect, -/- lost interaction, ... state change.
- IFNG --- IFNGR1/IFNGR2
- IFNGR1/IFNGR2 --- JAK1/JAK2
- JAK1/JAK2 -> STAT1 (phosphorylation)
- STAT1 -> CIITA
- STAT1 => NOS2/114673005 [NOS2]
- CIITA => MAMU-DRA group (MAMU-DRA, MAMU-DRB5, 100428435 [MHC2], MAMU-DMB, 106997902 [MHC2], 114669810 [MHC2], 114675357 [MHC2], MAMU-DRB1, MAMU-DQB1, MAMU-DOB, MAMU-DMA, MAMU-DOA, MAMU-DPB, MAMU-DPA, MAMU-DQA1)
- LY96 --- TLR4
- TLR4 -> MYD88
- MYD88 -> IRAK1/IRAK4
- IRAK1/IRAK4 -> TRAF6
- TRAF6 -> the complex of TAB1/TAB2 + MAP3K7
- SOCS1 -| JAK1/JAK2 (binding/association)
- LAMC1 group (LAMC1, LAMB1, LAMA2, LAMA1, LAMA5, LAMA3, LAMA4, LAMB2, LAMB3, LAMB4, LAMC2, LAMC3) --- ITGA6/ITGB1
- HSPA8 group (HSPA8, HSPA1L, HSPA6, HSPA1A, 114669856 [HSPA1_6_8], 709412 [HSPA1_6_8]) --- TLR2
- TLR2 -> MYD88
- MAP3K7 -> MAP2K3/MAP2K6; CHUK/IKBKB/IKBKG (phosphorylation)
- MAP3K7 -> MAPK10/MAPK8/MAPK9; MAPK1/MAPK3 (phosphorylation, indirect effect)
- MAP2K3/MAP2K6 -> MAPK12 group (MAPK12, MAPK11, MAPK14, MAPK13) (phosphorylation)
- CHUK/IKBKB/IKBKG phosphorylates NFKBIA/NFKBIB
- NFKBIA/NFKBIB -+- NFKB1/RELA
- NFKB1/RELA => NOS2/114673005 [NOS2]; IL12A/IL12B; TNF; BCL2/BCL2L1; BIRC3 group (BIRC3, BIRC2, XIAP, BIRC7)
- BIRC3 group -| CASP9; CASP3
- CASP9 -> CASP3
- TNF --- TNFRSF1A
- TNFRSF1A -> CASP8 (indirect effect)
- CASP8 -> CASP3
- CD40LG --- CD40
- CD40 => IL12A/IL12B (indirect effect)
- GNAI3 group (GNAI3, GNAI2, GNAI1, GNAO1) -> PIK3CG/PIK3R6/PIK3R5 (indirect effect)
- PIK3CG/PIK3R6/PIK3R5 -> PDPK1 via Phosphatidylinositol-3,4,5-trisphosphate
- PDPK1 -> AKT1/AKT2/AKT3 (phosphorylation)
- AKT1/AKT2/AKT3 -| BAD (phosphorylation)
- CYCS group (CYCS, 106995399 [CYC], 698225 [CYC], 699951 [CYC], 701246 [CYC], 702488 [CYC], 705449 [CYC], 711309 [CYC], 712148 [CYC], 716056 [CYC]) -> CASP9
- PPIF -> CCR5
- CCR5 -> GNAI3 group
- GNAI3 group => IL12A/IL12B (indirect effect)
- ALOX5 is linked to Lipoxin A4 (relation type not given)
- IL10 --- IL10RA/IL10RB
- IL10RA/IL10RB --- JAK1/TYK2
- JAK1/TYK2 -> STAT3 (phosphorylation)
- STAT3 =| IL12A/IL12B (indirect effect)

Genes:
- ALOX5 (707926): arachidonate 5-lipoxygenase [K00461; EC 1.13.11.34]
- BAD (717740): bcl2-associated agonist of cell death [K02158]
- BCL2 (707407): apoptosis regulator Bcl-2 [K02161]
- CASP3 (694473): caspase-3 [K02187; EC 3.4.22.56]
- NFKB1 (710324): nuclear factor NF-kappa-B p105 subunit [K02580]
- NFKBIB (694844): NF-kappa-B inhibitor beta [K02581]
- TNF (715467): tumor necrosis factor [K03156]
- TNFRSF1A (722033): tumor necrosis factor receptor superfamily member 1A [K03158]
- CD40 (707749): tumor necrosis factor receptor superfamily member 5 precursor [K03160]
- CD40LG (574160): CD40 ligand [K03161]
- TRAF6 (716907): TNF receptor-associated factor 6 [K03175; EC 2.3.2.27]
- 114669856: heat shock 70 kDa protein 1 [K03283]
- HSPA8 (707989): heat shock cognate 71 kDa protein [K03283]
- 709412: LOW QUALITY PROTEIN: heat shock cognate 71 kDa protein-like [K03283]
- HSPA1L (716633): heat shock 70 kDa protein 1-like [K03283]
- HSPA6 (720001): LOW QUALITY PROTEIN: heat shock 70 kDa protein 6 [K03283]
- HSPA1A (720054): heat shock 70 kDa protein 1A [K03283]
- CCR5 (735311): C-C chemokine receptor type 5 [K04180]
- MAPK1 (698569): mitogen-activated protein kinase 1 [K04371; EC 2.7.11.24]
- MAPK3 (708938): mitogen-activated protein kinase 3 isoform X1 [K04371; EC 2.7.11.24]
- CASP8 (702781): caspase-8 isoform X1 [K04398; EC 3.4.22.61]
- CASP9 (694544): caspase-9 [K04399; EC 3.4.22.62]
- TAB1 (703409): TGF-beta-activated kinase 1 and MAP3K7-binding protein 1 [K04403]
- TAB2 (696875): TGF-beta-activated kinase 1 and MAP3K7-binding protein 2 [K04404]
- MAP3K7 (703101): mitogen-activated protein kinase kinase kinase 7 isoform X1 [K04427; EC 2.7.11.25]
- MAP2K3 (705195): dual specificity mitogen-activated protein kinase kinase 3 [K04432; EC 2.7.12.2]
- MAP2K6 (693914): dual specificity mitogen-activated protein kinase kinase 6 [K04433; EC 2.7.12.2]
- MAPK10 (699736): mitogen-activated protein kinase 10 isoform 1 [K04440; EC 2.7.11.24]
- MAPK8 (711115): mitogen-activated protein kinase 8 isoform X1 [K04440; EC 2.7.11.24]
- MAPK9 (715782): mitogen-activated protein kinase 9 isoform X2 [K04440; EC 2.7.11.24]
- MAPK12 (715745): mitogen-activated protein kinase 12 isoform X1 [K04441; EC 2.7.11.24]
- MAPK11 (715794): mitogen-activated protein kinase 11 [K04441; EC 2.7.11.24]
- MAPK14 (718976): mitogen-activated protein kinase 14 isoform X1 [K04441; EC 2.7.11.24]
- MAPK13 (719085): mitogen-activated protein kinase 13 isoform X1 [K04441; EC 2.7.11.24]
- JAK2 (694184): tyrosine-protein kinase JAK2 [K04447; EC 2.7.10.2]
- AKT1 (697747): RAC-alpha serine/threonine-protein kinase [K04456; EC 2.7.11.1]
- AKT2 (700591): RAC-beta serine/threonine-protein kinase [K04456; EC 2.7.11.1]
- AKT3 (714717): RAC-gamma serine/threonine-protein kinase [K04456; EC 2.7.11.1]
- CHUK (709511): inhibitor of nuclear factor kappa-B kinase subunit alpha isoform X3 [K04467; EC 2.7.11.10]
- GNAO1 (574394): guanine nucleotide-binding protein G(o) subunit alpha [K04534]
- BCL2L1 (713035): bcl-2-like protein 1 [K04570]
- GNAI3 (699310): guanine nucleotide-binding protein G(k) subunit alpha [K04630]
- GNAI2 (703780): guanine nucleotide-binding protein G(i) subunit alpha-2 [K04630]
- GNAI1 (708940): guanine nucleotide-binding protein G(i) subunit alpha-1 isoform X1 [K04630]
- IFNG (574282): interferon gamma precursor [K04687]
- STAT3 (574128): signal transducer and activator of transcription 3 isoform X1 [K04692]
- SOCS1 (711180): suppressor of cytokine signaling 1 [K04694]
- XIAP (698057): E3 ubiquitin-protein ligase XIAP [K04725; EC 2.3.2.27]
- MYD88 (696494): myeloid differentiation primary response protein MyD88 [K04729]
- IRAK1 (699919): interleukin-1 receptor-associated kinase 1 [K04730; EC 2.7.11.1]
- IRAK4 (700568): interleukin-1 receptor-associated kinase 4 [K04733; EC 2.7.11.1]
- NFKBIA (695335): NF-kappa-B inhibitor alpha [K04734]
- RELA (715919): transcription factor p65 isoform X1 [K04735]
- IFNGR1 (100423877): interferon gamma receptor 1 precursor [K05132]
- IFNGR2 (699489): interferon gamma receptor 2 [K05133]
- IL10RA (704383): interleukin-10 receptor subunit alpha [K05134]
- IL10RB (706012): interleukin-10 receptor subunit beta isoform X2 [K05135]
- LY96 (696778): lymphocyte antigen 96 precursor [K05400]
- IL12A (703205): interleukin-12 subunit alpha [K05406]
- IL12B (694747): interleukin-12 subunit beta precursor [K05425]
- IL10 (694931): interleukin-10 precursor [K05443]
- LAMC1 (715265): laminin subunit gamma-1 [K05635]
- LAMB1 (702111): laminin subunit beta-1 isoform X2 [K05636]
- LAMA2 (715394): laminin subunit alpha-2 isoform X1 [K05637]
- LAMA1 (722472): LOW QUALITY PROTEIN: laminin subunit alpha-1 [K05637]
- ITGB1 (574312): integrin beta-1 isoform X1 [K05719]
- LAMA5 (100430603): laminin subunit alpha-5 [K06240]
- LAMA3 (701313): laminin subunit alpha-3 isoform X1 [K06240]
- LAMA4 (696685): laminin subunit alpha-4 isoform X1 [K06241]
- LAMB2 (707892): laminin subunit beta-2 precursor [K06243]
- LAMB3 (720945): laminin subunit beta-3 isoform X1 [K06244]
- LAMB4 (702225): laminin subunit beta-4 isoform X1 [K06245]
- LAMC2 (715212): laminin subunit gamma-2 [K06246]
- LAMC3 (722430): laminin subunit gamma-3 [K06247]
- PDPK1 (697523): 3-phosphoinositide-dependent protein kinase 1 isoform X2 [K06276; EC 2.7.11.1]
- ITGA6 (697643): integrin alpha-6 precursor [K06485]
- MAMU-DRA (100187587): mamu class II histocompatibility antigen, DR alpha chain precursor [K06752]
- MAMU-DRB5 (100428228): LOW QUALITY PROTEIN: MHC class II antigen, Mamu-DRB5 [K06752]
- 100428435: HLA class II histocompatibility antigen, DRB1-3 chain [K06752]
- MAMU-DMB (100429857): major histocompatibility complex, class II, DM beta precursor [K06752]
- 106997902: DLA class II histocompatibility antigen, DR-1 beta chain-like isoform X1 [K06752]
- 114669810: HLA class II histocompatibility antigen, DP alpha 1 chain [K06752]
- 114675357: HLA class II histocompatibility antigen, DP beta 1 chain-like [K06752]
- MAMU-DRB1 (692100): major histocompatibility complex, class II, DR beta 1 precursor [K06752]
- MAMU-DQB1 (716823): major histocompatibility complex, class II, DQ beta 1 precursor [K06752]
- MAMU-DOB (717702): major histocompatibility complex, class II, DO beta precursor [K06752]
- MAMU-DMA (717870): major histocompatibility complex, class II, DM alpha precursor [K06752]
- MAMU-DOA (717947): major histocompatibility complex, class II, DO alpha precursor [K06752]
- MAMU-DPB (717969): major histocompatibility complex, class II, DP beta [K06752]
- MAMU-DPA (717992): major histocompatibility complex, class II, DP alpha [K06752]
- MAMU-DQA1 (720582): major histocompatibility complex, class II, DQ alpha 1 precursor [K06752]
- IKBKB (704683): inhibitor of nuclear factor kappa-B kinase subunit beta [K07209; EC 2.7.11.10]
- IKBKG (701237): NF-kappa-B essential modulator isoform X1 [K07210]
- CIITA (710761): MHC class II transactivator isoform X7 [K08060; EC 2.7.11.1]
- CYCS (100425223): cytochrome c [K08738]
- 106995399: cytochrome c [K08738]
- 698225: cytochrome c [K08738]
- 699951: cytochrome c [K08738]
- 701246: cytochrome c [K08738]
- 702488: cytochrome c [K08738]
- 705449: cytochrome c [K08738]
- 711309: cytochrome c [K08738]
- 712148: cytochrome c [K08738]
- 716056: cytochrome c [K08738]
- PPIF (574137): peptidyl-prolyl cis-trans isomerase F, mitochondrial [K09565; EC 5.2.1.8]
- TLR2 (574290): toll-like receptor 2 precursor [K10159]
- TLR4 (574360): toll-like receptor 4 precursor [K10160]
- JAK1 (677689): tyrosine-protein kinase JAK1 [K11217; EC 2.7.10.2]
- TYK2 (574130): non-receptor tyrosine-protein kinase TYK2 isoform X1 [K11219; EC 2.7.10.2]
- STAT1 (693650): signal transducer and activator of transcription 1-alpha/beta [K11220]
- LDLR (574283): low-density lipoprotein receptor precursor [K12473]
- 114673005: LOW QUALITY PROTEIN: nitric oxide synthase, inducible-like [K13241; EC 1.14.13.39]
- NOS2 (706921): nitric oxide synthase, inducible [K13241; EC 1.14.13.39]
- TGFB1 (106992315): transforming growth factor beta-1 proprotein isoform X2 [K13375]
- TGFB2 (707540): transforming growth factor beta-2 precursor [K13376]
- TGFB3 (703239): transforming growth factor beta-3 precursor [K13377]
- BIRC3 (702468): baculoviral IAP repeat-containing protein 3 [K16060]
- BIRC2 (702592): baculoviral IAP repeat-containing protein 2 [K16060]
- BIRC7 (697671): baculoviral IAP repeat-containing protein 7 isoform X1 [K16061]
- PIK3CG (698857): phosphatidylinositol 4,5-bisphosphate 3-kinase catalytic subunit gamma isoform [K21289; EC 2.7.1.153]
- PIK3R6 (722023): phosphoinositide 3-kinase regulatory subunit 6 [K21290]
- PIK3R5 (722027): phosphoinositide 3-kinase regulatory subunit 5 isoform X1 [K21290]
